A KEGG organism pathway
Organism: Parolsenella catena (Prokaryotes > Bacteria > Actinomycetota > Parolsenella)
Genes are placed on KEGG's reference pathway by orthology. The organism may not use every step.

[Interactions and regulation (reference wiring, genes placed by orthology)]
- beta-Lactam antibiotics inhibits Pcatena_08570 [mrdA] and ftsI.
- beta-Lactam antibiotics indirectly activates oppA_2/oppA_3.

[Genes]
- oppA_2 (Pcatena_04130): peptide ABC transporter substrate-binding protein [K15580]
- oppA_3 (Pcatena_05650): peptide ABC transporter substrate-binding protein [K15580]
- Pcatena_08570: penicillin-binding protein 2 [K05515; EC 3.4.16.4]
- ftsI (Pcatena_06320): cell division protein FtsI/penicillin-binding protein 2 [K03587; EC 3.4.16.4]

Name of this pathway: beta-Lactam resistance - Parolsenella catena
KEGG pathway pcat01501
Class: Human Diseases > Drug resistance: antimicrobial
